L-tryptophan biosynthesis in Methanococcus voltae A3

Class: Amino-acid biosynthesis. Proteins placed by automatic annotation (unreviewed entries).

Sub-pathway: L-tryptophan from chorismate
Step 1 of 5: anthranilate synthase (EC 4.1.3.27). Genes: trpE (Mvol_0578, D7DSX7)
  chorismate + L-glutamine = anthranilate + pyruvate + L-glutamate + H(+) [RHEA:21732]
Step 2 of 5: anthranilate phosphoribosyltransferase (EC 2.4.2.18). Genes: trpD (Mvol_0579, D7DSX8)
  N-(5-phospho-beta-D-ribosyl)anthranilate + diphosphate = 5-phospho-alpha-D-ribose 1-diphosphate + anthranilate [RHEA:11768]
Step 3 of 5: phosphoribosylanthranilate isomerase (EC 5.3.1.24). Genes: trpF (Mvol_0576, D7DSX5)
  N-(5-phospho-beta-D-ribosyl)anthranilate = 1-(2-carboxyphenylamino)-1-deoxy-D-ribulose 5-phosphate [RHEA:21540]
Step 4 of 5: indole-3-glycerol-phosphate synthase (EC 4.1.1.48). Genes: Mvol_0580 (D7DSX9)
  1-(2-carboxyphenylamino)-1-deoxy-D-ribulose 5-phosphate + H(+) = (1S,2R)-1-C-(indol-3-yl)glycerol 3-phosphate + CO2 + H2O [RHEA:23476]
Step 5 of 5: tryptophan synthase (EC 4.2.1.20). Genes: trpA (Mvol_0574, D7DSX3), trpB (Mvol_0575, D7DSX4)
  (1S,2R)-1-C-(indol-3-yl)glycerol 3-phosphate + L-serine = D-glyceraldehyde 3-phosphate + L-tryptophan + H2O [RHEA:10532]
